L-arginine degradation via ADI pathway in Amycolatopsis suaedae

Class: Amino-acid degradation. Proteins placed by automatic annotation (unreviewed entries).

Sub-pathway: carbamoyl phosphate from L-arginine
Step 1 of 2: arginine deiminase (EC 3.5.3.6). Genes: arcA (EWH70_21255, A0A4Q7J3M5), arcA (EWH70_02195, A0A4Q7JFB8)
  L-arginine + H2O = L-citrulline + NH4(+) [RHEA:19597]
